Protein lipoylation via endogenous pathway in Caballeronia hypogeia

Class: Protein modification. Proteins placed by automatic annotation (unreviewed entries).

Sub-pathway: protein N(6)-(lipoyl)lysine from octanoyl-[acyl-carrier-protein]
Step 1 of 2: lipoyl(octanoyl) transferase (EC 2.3.1.181). Genes: lipB (AWB79_00315, A0A157Z5Y1)
  octanoyl-[ACP] + L-lysyl-[protein] = N(6)-octanoyl-L-lysyl-[protein] + holo-[ACP] + H(+) [RHEA:17665]
Step 2 of 2: lipoyl synthase (EC 2.8.1.8). Genes: lipA (AWB79_00314, A0A157Z5G1)
  [[Fe-S] cluster scaffold protein carrying a second [4Fe-4S](2+) cluster] + N(6)-octanoyl-L-lysyl-[protein] + 2 oxidized [2Fe-2S]-[ferredoxin] + 2 S-adenosyl-L-methionine + 4 H(+) = [[Fe-S] cluster scaffold protein] + N(6)-[(R)-dihydrolipoyl]-L-lysyl-[protein] + 4 Fe(3+) + 2 hydrogen sulfide + 2 5'-deoxyadenosine + 2 L-methionine + 2 reduced [2Fe-2S]-[ferredoxin] [RHEA:16585]
